Arginine and proline metabolism - Xanthomonas vasicola pv. vasculorum
KEGG pathway xva00330
Organism: Xanthomonas vasicola pv. vasculorum (Prokaryotes > Bacteria > other Gammaproteobacteria > Xanthomonas)
The steps and any description are KEGG's general ones. This genome's genes are matched to them by orthology.
Class: Metabolism > Amino acid metabolism

## Proline biosynthesis, glutamate => proline (module M00015, complete in this genome)
(1) L-Glutamate => L-Glutamyl 5-phosphate. ATP + L-Glutamate <=> ADP + L-Glutamyl 5-phosphate (R00239, EC 2.7.2.11). Catalysed by glutamate 5-kinase: proB (C7V42_10435).
(2) L-Glutamyl 5-phosphate => L-Glutamate 5-semialdehyde. L-Glutamate 5-semialdehyde + Orthophosphate + NADP+ <=> L-Glutamyl 5-phosphate + NADPH + H+ (R03313, EC 1.2.1.41). Catalysed by glutamate-5-semialdehyde dehydrogenase: C7V42_10440.
(3) L-Glutamate 5-semialdehyde <=> (S)-1-Pyrroline-5-carboxylate. L-Glutamate 5-semialdehyde <=> (S)-1-Pyrroline-5-carboxylate + H2O (R03314). Non-enzymatic.
(4) (S)-1-Pyrroline-5-carboxylate <=> L-Proline. L-Proline + NADP+ <=> (S)-1-Pyrroline-5-carboxylate + NADPH + H+ (R01251, EC 1.5.1.2). Catalysed by pyrroline-5-carboxylate reductase: C7V42_14935.

## Proline degradation, proline => glutamate (module M00970, complete in this genome)
(1) L-Proline => (S)-1-Pyrroline-5-carboxylate. L-Proline + Quinone <=> (S)-1-Pyrroline-5-carboxylate + Hydroquinone (R01253, EC 1.5.5.2). Catalysed by RHH-type transcriptional regulator, proline utilization regulon repressor / proline dehydrogenase / delta 1-pyrroline-5-carboxylate dehydrogenase: C7V42_20005.
(2) (S)-1-Pyrroline-5-carboxylate <=> L-Glutamate 5-semialdehyde. L-Glutamate 5-semialdehyde <=> (S)-1-Pyrroline-5-carboxylate + H2O (R03314). Non-enzymatic.
(3) L-Glutamate 5-semialdehyde => L-Glutamate. L-Glutamate 5-semialdehyde + NADP+ + H2O <=> L-Glutamate + NADPH + H+ (R13148, EC 1.2.1.88). Catalysed by RHH-type transcriptional regulator, proline utilization regulon repressor / proline dehydrogenase / delta 1-pyrroline-5-carboxylate dehydrogenase: C7V42_20005.

## Polyamine biosynthesis, arginine => agmatine => putrescine => spermidine (module M00133, partly present)
(1) L-Arginine => Agmatine. L-Arginine <=> Agmatine + CO2 (R00566, EC 4.1.1.19). Catalysed by arginine decarboxylase: C7V42_20180.
(2) Agmatine => Putrescine. Reaction R01157. No gene is listed for this step.
(3) New starting compound: S-Adenosyl-L-methionine => S-Adenosylmethioninamine. S-Adenosyl-L-methionine + H+ <=> S-Adenosylmethioninamine + CO2 (R00178, EC 4.1.1.50). Catalysed by S-adenosylmethionine decarboxylase: speD (C7V42_02525).
(4) S-Adenosylmethioninamine + Putrescine => Spermidine. S-Adenosylmethioninamine + Putrescine <=> 5'-Methylthioadenosine + Spermidine (R01920, EC 2.5.1.16). Catalysed by spermidine synthase: C7V42_20185.

## Further reactions
* N-Acetylputrescine => N4-Acetylaminobutanal. N-Acetylputrescine + H2O + Oxygen <=> N4-Acetylaminobutanal + Ammonia + Hydrogen peroxide (R04025, EC 1.4.3.4). Catalysed by monoamine oxidase: C7V42_17650.
* gamma-L-Glutamylputrescine => gamma-Glutamyl-gamma-aminobutyraldehyde. gamma-L-Glutamylputrescine + H2O + Oxygen <=> gamma-Glutamyl-gamma-aminobutyraldehyde + Ammonia + Hydrogen peroxide (R07415, EC 1.4.3.-). Catalysed by gamma-glutamylputrescine oxidase: C7V42_09870.
* (S)-1-Pyrroline-5-carboxylate <=> L-Proline. L-Proline + NAD+ <=> (S)-1-Pyrroline-5-carboxylate + NADH + H+ (R01248, EC 1.5.1.2). Catalysed by pyrroline-5-carboxylate reductase: C7V42_14935.
* L-Arginine => L-Ornithine. L-Arginine + H2O <=> L-Ornithine + Urea (R00551, EC 3.5.3.1). Catalysed by arginase: rocF (C7V42_20465).
* N-Carbamoylputrescine => Putrescine. N-Carbamoylputrescine + H2O <=> Putrescine + CO2 + Ammonia (R01152, EC 3.5.1.53). Catalysed by N-carbamoylputrescine amidase: C7V42_10645.
* Putrescine => 4-Aminobutyraldehyde. Putrescine + Pyruvate <=> 4-Aminobutyraldehyde + L-Alanine (R08714, EC 2.6.1.113). Catalysed by putrescine---pyruvate transaminase: C7V42_09890.
* Creatinine => N-Methylhydantoin. Creatinine + H2O <=> N-Methylhydantoin + Ammonia (R02922, EC 3.5.4.21). Catalysed by cytosine/creatinine deaminase: C7V42_03430.
* L-Glutamate 5-semialdehyde => L-Glutamate. L-Glutamate 5-semialdehyde + NAD+ + H2O <=> L-Glutamate + NADH + H+ (R00245, EC 1.2.1.88). Catalysed by RHH-type transcriptional regulator, proline utilization regulon repressor / proline dehydrogenase / delta 1-pyrroline-5-carboxylate dehydrogenase: C7V42_20005.
* (S)-1-Pyrroline-5-carboxylate => L-Glutamate. (S)-1-Pyrroline-5-carboxylate + NAD+ + 2 H2O <=> L-Glutamate + NADH + H+ (R00707, EC 1.2.1.88). Catalysed by RHH-type transcriptional regulator, proline utilization regulon repressor / proline dehydrogenase / delta 1-pyrroline-5-carboxylate dehydrogenase: C7V42_20005.
* L-1-Pyrroline-3-hydroxy-5-carboxylate => Hydroxyproline. Hydroxyproline + NAD+ <=> L-1-Pyrroline-3-hydroxy-5-carboxylate + NADH + H+ (R03291, EC 1.5.1.2). Catalysed by pyrroline-5-carboxylate reductase: C7V42_14935.
* L-1-Pyrroline-3-hydroxy-5-carboxylate => Hydroxyproline. Hydroxyproline + NADP+ <=> L-1-Pyrroline-3-hydroxy-5-carboxylate + NADPH + H+ (R03293, EC 1.5.1.2). Catalysed by pyrroline-5-carboxylate reductase: C7V42_14935.
* L-4-Hydroxyglutamate semialdehyde => L-erythro-4-Hydroxyglutamate. L-erythro-4-Hydroxyglutamate + NADH + H+ <=> L-4-Hydroxyglutamate semialdehyde + NAD+ + H2O (R05051, EC 1.2.1.88). Catalysed by RHH-type transcriptional regulator, proline utilization regulon repressor / proline dehydrogenase / delta 1-pyrroline-5-carboxylate dehydrogenase: C7V42_20005.
* L-1-Pyrroline-3-hydroxy-5-carboxylate => L-erythro-4-Hydroxyglutamate. L-1-Pyrroline-3-hydroxy-5-carboxylate + NAD+ + 2 H2O <=> L-erythro-4-Hydroxyglutamate + NADH + H+ (R04444, EC 1.2.1.88). Catalysed by RHH-type transcriptional regulator, proline utilization regulon repressor / proline dehydrogenase / delta 1-pyrroline-5-carboxylate dehydrogenase: C7V42_20005.
* L-1-Pyrroline-3-hydroxy-5-carboxylate => L-erythro-4-Hydroxyglutamate. L-1-Pyrroline-3-hydroxy-5-carboxylate + NADP+ + 2 H2O <=> L-erythro-4-Hydroxyglutamate + NADPH + H+ (R04445, EC 1.2.1.88). Catalysed by RHH-type transcriptional regulator, proline utilization regulon repressor / proline dehydrogenase / delta 1-pyrroline-5-carboxylate dehydrogenase: C7V42_20005.
* Peptide => L-Proline. Peptide + H2O <=> L-Proline + Peptide (R00135, EC 3.4.11.5). Catalysed by proline iminopeptidase: pip (C7V42_04945).

## Modules complete in this genome
* Proline biosynthesis, glutamate => proline (M00015)
* Proline degradation, proline => glutamate (M00970)
